MapMan bin: Cell wall organisation > cutin and suberin > cuticular lipid formation > alkane-forming pathway > CER1-CER3 alkane-forming complex > aldehyde decarbonylase component CER1
Species: Populus trichocarpa
Database: MapMan bin assignment (PLAZA 5.0)
Identifier: 21.9.1.7.1.1
Parent bin: Cell wall organisation > cutin and suberin > cuticular lipid formation > alkane-forming pathway > CER1-CER3 alkane-forming complex

Genes assigned to this bin (4):
LOC7463394, LOC18105332, Potri.014G152900, LOC18105329
